EMBL GEMs Clostridium gasigenes DSM 12272: Glycolysis / Gluconeogenesis
Organism: Clostridium gasigenes DSM 12272
19 reactions and 31 genes.
The model file names no subsystems; reactions are grouped by the subsystem or pathway that their identifiers have in BiGG, VMH, KEGG or MetaCyc, so a group may be only a fragment of its pathway.

1. Alcohol dehydrogenase (ethanol, NADP), EC 1.1.1.1, 1.1.1.184, 1.1.1.2
   Ethanol + NADP+ ⇌ Acetaldehyde + H+ + NADPH  (cytosol)
   Genes: WP_089965553.1

2. Enolase, EC 4.2.1.11
   D-Glycerate 2-phosphate ⇌ H2O + Phosphoenolpyruvate  (cytosol)
   Genes: WP_089971911.1

3. Pyruvate kinase, EC 2.7.1.40
   ADP + H+ + Phosphoenolpyruvate → ATP + Pyruvate  (cytosol)
   Genes: J1C67_RS12715 or WP_089967331.1

4. L-lactate dehydrogenase, EC 1.1.1.27
   L-Lactate + NAD+ ⇌ H+ + NADH + Pyruvate  (cytosol)
   Genes: J1C67_RS13115

5. Phosphoglycerate mutase, EC 5.4.2.12
   D-Glycerate 2-phosphate ⇌ 3-Phospho-D-glycerate  (cytosol)
   Genes: WP_089965303.1 or WP_089966615.1 or WP_089971938.1 or WP_089973218.1

6. Phosphoglycerate kinase, EC 2.7.2.3
   3-Phospho-D-glycerate + ATP ⇌ 3-Phospho-D-glyceroyl phosphate + ADP  (cytosol)
   Genes: WP_089971962.1

7. Glyceraldehyde-3-phosphate dehydrogenase, EC 1.2.1.59
   Glyceraldehyde 3-phosphate + NAD+ + Phosphate ⇌ 3-Phospho-D-glyceroyl phosphate + H+ + NADH  (cytosol)
   Genes: gap

8. Fructose-bisphosphate aldolase, EC 4.1.2.13
   D-Fructose 1,6-bisphosphate ⇌ Dihydroxyacetone phosphate + Glyceraldehyde 3-phosphate  (cytosol)
   Genes: fba

9. Triose-phosphate isomerase, EC 5.3.1.1
   Dihydroxyacetone phosphate ⇌ Glyceraldehyde 3-phosphate  (cytosol)
   Genes: WP_089971960.1

10. Fructose-bisphosphatase, EC 3.1.3.11
   D-Fructose 1,6-bisphosphate + H2O → D-Fructose 6-phosphate + Phosphate  (cytosol)
   Genes: WP_089967273.1

11. Phosphofructokinase, EC 2.7.1.11
   ATP + D-Fructose 6-phosphate → ADP + D-Fructose 1,6-bisphosphate + H+  (cytosol)
   Genes: J1C67_RS13320 or pfkA or WP_089971754.1

12. Glucose-6-phosphate isomerase, EC 5.3.1.9
   D-Glucose 6-phosphate ⇌ D-Fructose 6-phosphate  (cytosol)
   Genes: J1C67_RS04000

13. Glucose-6-phosphate phosphatase, EC 3.1.3.9
   D-Glucose 6-phosphate + H2O → D-Glucose + Phosphate  (cytosol)
   Genes: J1C67_RS14790

14. Hexokinase (D-glucose:ATP), EC 2.7.1.2
   ATP + D-Glucose → ADP + D-Glucose 6-phosphate + H+  (cytosol)
   Genes: WP_089966918.1 or J1C67_RS05980

15. 1,4-alpha-glucan branching enzyme (glycogen -> bglycogen), EC 2.4.1.18
   Glycogen → Branching glycogen  (cytosol)
   Genes: WP_089973637.1

16. Glycogen phosphorylase, EC 2.4.1.1
   Branching glycogen + Phosphate → D-Glucose 1-phosphate  (cytosol)
   Genes: WP_089970426.1

17. Glucose-1-phosphate adenylyltransferase, EC 2.7.7.27
   ATP + D-Glucose 1-phosphate + H+ → ADPglucose + Diphosphate  (cytosol)
   Genes: WP_089973646.1 or WP_089973693.1 or WP_089973695.1

18. Glycogen synthase (ADPGlc), EC 2.4.1.21
   ADPglucose → ADP + Glycogen + H+  (cytosol)
   Genes: WP_089970197.1 or WP_089973648.1 or WP_089973686.1

19. Glycogen phosphorylase
   Glycogen + Phosphate → D-Glucose 1-phosphate  (cytosol)
   Genes: WP_089970426.1 or WP_089970964.1 or WP_089973637.1 or WP_089973639.1